Glycogen biosynthesis in Ketogulonicigenium vulgare WSH-001

Class: Glycan biosynthesis. Proteins placed by automatic annotation (unreviewed entries).

Member: starch synthase (EC 2.4.1.21). Genes: glgA (KVU_1415, F9Y937)
  [(1->4)-alpha-D-glucosyl](n) + ADP-alpha-D-glucose = [(1->4)-alpha-D-glucosyl](n+1) + ADP + H(+) [RHEA:18189]
Other members. Genes: glgB (KVU_1414, F9Y8T4)
